S-adenosyl-L-methionine cycle

Organism: Echinochloa crus-galli
Source: Plant Reactome R-ECG-1119501; GO: L-methionine cycle (GO:0033353)

Inferred computationally, by protein orthology, from the curated rice pathway; names of forms and residue numbers follow that pathway's proteins.

Parent pathway: Amino acid metabolism

Steps in order:

Reaction 1: Adenosylhomocysteinase
Inputs: AdoHcy + H2O
Outputs: LHCYS + Ade-Rib
Location: cytosol
Enzyme or catalyst: Homologues of adenosylhomocysteinase (LOC_OS11G26850.1), adenosylhomocysteinase activity (EC 3.13.2.1)
Where:
  AdoHcy = S-adenosyl-L-homocysteine zwitterion
  LHCYS = L-homocysteine
  Ade-Rib = adenosine
  Homologues of adenosylhomocysteinase (LOC_OS11G26850.1) = any of scaffold108.31, scaffold260.105, scaffold115.124, scaffold46.301, scaffold331.55, scaffold2.920
Leads to: step 2

Reaction 2: 5-methyltetrahydropteroyltriglutamate--homocysteine S-methyltransferase
Inputs: LHCYS + 5-methyltetrahydropteroyltri-L-glutamate
Outputs: L-Met + tetrahydropteroyltri-L-glutamate
Location: cytosol
Enzyme or catalyst: Homologues of 5-methyltetrahydropteroyltriglutamate--homocysteine methyltransferase (LOC_OS12G42876.1), 5-methyltetrahydropteroyltriglutamate-homocysteine S-methyltransferase activity (EC 2.1.1.14)
Where:
  5-methyltetrahydropteroyltri-L-glutamate = 5-methyltetrahydropteroyltri-L-glutamic acid
  L-Met = L-methionine zwitterion
  tetrahydropteroyltri-L-glutamate = tetrahydropteroyltri-L-glutamic acid
  Homologues of 5-methyltetrahydropteroyltriglutamate--homocysteine methyltransferase (LOC_OS12G42876.1) = any of scaffold1.17, scaffold156.121, scaffold299.46
Follows, from another pathway: cystathionine beta-lyase (in Methionine biosynthesis II)
Leads to: step 3

Reaction 3: Methionine adenosyltransferase
Inputs: L-Met + ATP + H2O
Outputs: AdoMet + Pi + PPi
Location: cytosol
Enzyme or catalyst: S-adenosylmethionine synthetases, methionine adenosyltransferase activity (EC 2.5.1.6)
Where:
  AdoMet = S-adenosyl-L-methionine zwitterion
  S-adenosylmethionine synthetases = any of Homologues of S-adenosylmethionine synthetase (LOC_OS05G04510.1), Homologues of S-adenosylmethionine synthetase (LOC_OS01G18860.1), Homologues of S-adenosylmethionine synthetase (LOC_OS01G22010.1)
  Homologues of S-adenosylmethionine synthetase (LOC_OS05G04510.1) = any of scaffold448.25, scaffold13.246, scaffold242.95
  Homologues of S-adenosylmethionine synthetase (LOC_OS01G18860.1) = any of scaffold150.119, scaffold177.201, scaffold54.71
  Homologues of S-adenosylmethionine synthetase (LOC_OS01G22010.1) = any of scaffold344.3, scaffold36.454, scaffold4.707
Leads on, in another pathway, to: 1-aminocyclopropane-1-carboxylate synthase (in Methionine salvage pathway)

Members (18): scaffold1.17, scaffold108.31, scaffold115.124, scaffold13.246, scaffold150.119, scaffold156.121, scaffold177.201, scaffold2.920, scaffold242.95, scaffold260.105, scaffold299.46, scaffold331.55, scaffold344.3, scaffold36.454, scaffold4.707, scaffold448.25, scaffold46.301, scaffold54.71